A KEGG organism pathway
Organism: Croceicoccus marinus (Prokaryotes > Bacteria > Alphaproteobacteria > Croceicoccus)
Genes are placed on KEGG's reference pathway by orthology. The organism may not use every step.

Reaction sequence 1 (genes listed for only part of it)
Step 1: D-Glucose 1-phosphate => ADP-glucose. Reaction R00948. No gene is listed for this step.
Step 2: ADP-glucose => Amylose. Reaction R02421. No gene is listed for this step.
Step 3: Amylose <=> Starch (R02110, EC 2.4.1.18). Catalysed by 1,4-alpha-glucan branching enzyme: A9D14_17045.
Step 4: Starch => Maltodextrin. Starch + n H2O <=> (n+1) Maltodextrin (R11261, EC 3.2.1.68). Catalysed by isoamylase: A9D14_17050.
Step 5: Maltodextrin <=> 1-alpha-D-[(1->4)-alpha-D-Glucosyl](n-1)-alpha-D-glucopyranoside (R01824, EC 5.4.99.15). Catalysed by (1->4)-alpha-D-glucan 1-alpha-D-glucosylmutase: A9D14_17065.
Step 6: 1-alpha-D-[(1->4)-alpha-D-Glucosyl](n-1)-alpha-D-glucopyranoside => alpha,alpha-Trehalose. 1-alpha-D-[(1->4)-alpha-D-Glucosyl](n-1)-alpha-D-glucopyranoside + H2O <=> alpha,alpha-Trehalose + Maltodextrin (R11256, EC 3.2.1.141). Catalysed by maltooligosyltrehalose trehalohydrolase: A9D14_17055.

Further reactions
D-Glucose 1-phosphate => UDP-glucose. UTP + D-Glucose 1-phosphate <=> Diphosphate + UDP-glucose (R00289, EC 2.7.7.9). Catalysed by UTP--glucose-1-phosphate uridylyltransferase: A9D14_12030.
Starch => D-Glucose 1-phosphate. Starch + Orthophosphate <=> Amylose + D-Glucose 1-phosphate (R02111, EC 2.4.1.1). Catalysed by 4-alpha-glucanotransferase: A9D14_17060.
D-Glucose 1-phosphate => CDP-glucose. CTP + D-Glucose 1-phosphate <=> Diphosphate + CDP-glucose (R00956, EC 2.7.7.33). Catalysed by glucose-1-phosphate cytidylyltransferase: A9D14_06970, A9D14_14075.
D-Glucose => D-Glucose 6-phosphate. ATP + D-Glucose <=> ADP + D-Glucose 6-phosphate (R00299, EC 2.7.1.2). Catalysed by glucokinase: A9D14_07565.
D-Glucose 6-phosphate <=> D-Fructose 6-phosphate (R00771, EC 5.3.1.9). Catalysed by glucose-6-phosphate isomerase: A9D14_02355.
UDP-glucose + D-Glucose 6-phosphate => alpha,alpha'-Trehalose 6-phosphate. UDP-glucose + alpha-D-Glucose 6-phosphate <=> UDP + alpha,alpha'-Trehalose 6-phosphate (R02737, EC 2.4.1.15). Catalysed by trehalose 6-phosphate synthase: A9D14_05985, A9D14_07095.
alpha,alpha'-Trehalose 6-phosphate => alpha,alpha-Trehalose. alpha,alpha'-Trehalose 6-phosphate + H2O <=> alpha,alpha-Trehalose + Orthophosphate (R02778, EC 3.1.3.12). Catalysed by trehalose 6-phosphate phosphatase: A9D14_05990, A9D14_19200.
alpha-Maltose 1-phosphate => Amylose. alpha-Maltose 1-phosphate + Amylose(n) <=> Orthophosphate + Amylose(n+2) (R09994, EC 2.4.99.16). Catalysed by starch synthase (maltosyl-transferring): A9D14_17035.
Cellobiose => D-Glucose. Cellobiose + H2O <=> 2 D-Glucose (R00306, EC 3.2.1.21). Catalysed by beta-glucosidase: A9D14_07145, A9D14_07200, A9D14_07205, A9D14_07925, A9D14_10980, A9D14_15950, A9D14_16980, A9D14_17325.
Cellulose => Cellodextrin. Cellulose + H2O <=> Cellulose + Cellodextrin (R11307, EC 3.2.1.4). Catalysed by endoglucanase: A9D14_01615, A9D14_03440, A9D14_07150, A9D14_10990.
Cellodextrin => Cellobiose + D-Glucose. Cellodextrin + (n-2) H2O <=> (n-2) D-Glucose + Cellobiose (R02887, EC 3.2.1.21). Catalysed by beta-glucosidase: A9D14_07145, A9D14_07200, A9D14_07205, A9D14_07925, A9D14_10980, A9D14_15950, A9D14_16980, A9D14_17325.
Cellodextrin <=> Cellobiose (R11308, EC 3.2.1.4). Catalysed by endoglucanase: A9D14_01615, A9D14_03440, A9D14_07150, A9D14_10990.
Starch <=> Dextrin + Maltose (R02112, EC 3.2.1.1). Catalysed by maltose alpha-D-glucosyltransferase / alpha-amylase: A9D14_17040.
Maltose => D-Glucose. Maltose + H2O <=> 2 D-Glucose (R00028, EC 3.2.1.20). Catalysed by alpha-glucosidase: A9D14_18580.
Maltose <=> alpha,alpha-Trehalose (R01557, EC 5.4.99.16). Catalysed by maltose alpha-D-glucosyltransferase / alpha-amylase: A9D14_17040.
Maltose => D-Glucose + Amylose. Amylose + n D-Glucose <=> n Maltose (R05196, EC 2.4.1.25). Catalysed by 4-alpha-glucanotransferase: A9D14_17060.
Maltodextrin => Maltose. Maltodextrin + H2O <=> Maltose (R11262, EC 3.2.1.1). Catalysed by maltose alpha-D-glucosyltransferase / alpha-amylase: A9D14_17040.
UDP-glucose => Sucrose 6'-phosphate. UDP-glucose + D-Fructose 6-phosphate <=> UDP + Sucrose 6'-phosphate (R00766, EC 2.4.1.14). Catalysed by sucrose-phosphate synthase: A9D14_15710.
Sucrose => D-Glucose + D-Fructose. Sucrose + H2O <=> D-Fructose + D-Glucose (R00801, EC 3.2.1.20). Catalysed by alpha-glucosidase: A9D14_18580.
D-Fructose => D-Fructose 6-phosphate. ATP + D-Fructose <=> ADP + D-Fructose 6-phosphate (R00760, EC 2.7.1.4). Catalysed by fructokinase: A9D14_04700.
UDP-glucose => Cellulose. UDP-glucose + Cellulose <=> UDP + Cellulose (R02889, EC 2.4.1.12). Catalysed by cellulose synthase (UDP-forming): A9D14_15505.
beta-D-Glucoside => D-Glucose. beta-D-Glucoside + H2O <=> D-Glucose + ROH (R03527, EC 3.2.1.21). Catalysed by beta-glucosidase: A9D14_07145, A9D14_07200, A9D14_07205, A9D14_07925, A9D14_10980, A9D14_15950, A9D14_16980, A9D14_17325.

This pathway is Starch and sucrose metabolism - Croceicoccus marinus.
KEGG pathway cman00500
Class: Metabolism > Carbohydrate metabolism
